L-phenylalanine degradation in Corynespora cassiicola Philippines

Class: Amino-acid degradation. Proteins placed by automatic annotation (unreviewed entries).

Sub-pathway: acetoacetate and fumarate from L-phenylalanine
Step 6 of 6: fumarylacetoacetase (EC 3.7.1.2). Genes: BS50DRAFT_568632 (A0A2T2P5U1), BS50DRAFT_511240 (A0A2T2P9L5)
  4-fumarylacetoacetate + H2O = acetoacetate + fumarate + H(+) [RHEA:10244]

Not placed at a step:
Other members. Genes: BS50DRAFT_222873 (A0A2T2N2W2), BS50DRAFT_558741 (A0A2T2NC63), BS50DRAFT_351144 (A0A2T2NR27), BS50DRAFT_514042 (A0A2T2P634)
